Solute transport > carrier-mediated transport > MFS superfamily > SP family
Olea europaea, MapMan bin assignment (PLAZA 5.0)

Identifier: 24.2.2.1
Parent bin: Solute transport > carrier-mediated transport > MFS superfamily
Child terms with annotated genes: Solute transport > carrier-mediated transport > MFS superfamily > SP family > hexose transporter (SGB/GlcT) (2); Solute transport > carrier-mediated transport > MFS superfamily > SP family > hexose transporter (VGT) (1); Solute transport > carrier-mediated transport > MFS superfamily > SP family > inositol transporter (INT) (2); Solute transport > carrier-mediated transport > MFS superfamily > SP family > monosaccharide transporter (AZT) (3); Solute transport > carrier-mediated transport > MFS superfamily > SP family > monosaccharide transporter (ERD6) (8); Solute transport > carrier-mediated transport > MFS superfamily > SP family > monosaccharide transporter (STP) (27); Solute transport > carrier-mediated transport > MFS superfamily > SP family > polyol/monosaccharide transporter (PLT) (8)

Solute transport > carrier-mediated transport > MFS superfamily > SP family > hexose transporter (SGB/GlcT) (2):
Oeu020491.1, Oeu030790.2

Solute transport > carrier-mediated transport > MFS superfamily > SP family > hexose transporter (VGT) (1):
Oeu053889.1

Solute transport > carrier-mediated transport > MFS superfamily > SP family > inositol transporter (INT) (2):
Oeu012207.1 Oeu029570.1

Solute transport > carrier-mediated transport > MFS superfamily > SP family > monosaccharide transporter (AZT) (3):
Oeu035856.1, Oeu045741.1, Oeu062546.1

Solute transport > carrier-mediated transport > MFS superfamily > SP family > monosaccharide transporter (ERD6) (8):
Oeu011183.1, Oeu012878.1, Oeu032693.1, Oeu029843.1, Oeu013218.1, Oeu049937.1, Oeu001446.1, Oeu022241.1

Solute transport > carrier-mediated transport > MFS superfamily > SP family > monosaccharide transporter (STP) (27):
Oeu030754.1, Oeu028784.1, Oeu027920.1, Oeu062359.1, Oeu014713.1, Oeu050822.1, Oeu033072.1, Oeu017778.1, Oeu004489.1, Oeu062360.1, Oeu049275.1, Oeu022480.1, Oeu049276.1, Oeu037546.1, Oeu016125.1, Oeu029582.1, Oeu037548.1, Oeu030753.1, Oeu029583.1, Oeu040776.2, Oeu033069.1, Oeu030782.1, Oeu030761.1, Oeu037549.1, Oeu017782.2,
Oeu049183.1, Oeu017779.1

Solute transport > carrier-mediated transport > MFS superfamily > SP family > polyol/monosaccharide transporter (PLT) (8):
- Oeu054394.1
- Oeu055339.1
- Oeu029920.1
- Oeu054390.2
- Oeu048161.1
- Oeu033162.1
- Oeu021559.1
- Oeu033158.1
